# Brast08G126500 targets (part 1 of 2)

Organism: Brachypodium stacei
Source: PlantRegMap
Method: promoter scan with the factor's binding motif, no further support

Genes with the motif in their promoter (2585):
Brast09G013000, Brast02G064500, Brast02G253800, Brast02G141600, Brast09G148200, Brast10G069500, Brast04G242200, Brast04G170600, Brast01G391300, Brast04G334800, Brast04G095100, Brast09G268400, Brast03G210100, Brast10G186100, Brast08G176900, Brast04G081000, Brast09G240600, Brast01G261100, Brast02G008900, Brast08G025600, Brast09G264600, Brast02G354900, Brast10G027400, Brast08G004200, Brast04G172700,
Brast07G132400, Brast08G042000, Brast02G206400, Brast07G032600, Brast05G201600, Brast05G218500, Brast03G189200, Brast05G220400, Brast03G008600, Brast02G027000, Brast09G161600, Brast09G048100, Brast08G194500, Brast08G131400, Brast08G160700, Brast03G275300, Brast09G108200, Brast02G388200, Brast01G301400, Brast10G178100, Brast07G153100, Brast06G035600, Brast01G196200, Brast09G226300, Brast10G066300,
Brast03G283700, Brast09G100500, Brast02G082400, Brast01G311600, Brast03G086100, Brast01G363200, Brast05G052000, Brast09G230700, Brast05G084500, Brast07G091100, Brast06G240400, Brast07G177700, Brast09G231900, Brast09G121700, Brast02G112500, Brast03G187800, Brast02G358100, Brast02G354000, Brast10G178500, Brast05G245600, Brast01G400300, Brast06G060200, Brast06G174100, Brast07G134600, Brast05G190700,
Brast09G253200, Brast03G075500, Brast07G066100, Brast05G031000, Brast09G153700, Brast04G219200, Brast05G044500, Brast03G034600, Brast10G008800, Brast07G150600, Brast07G198900, Brast08G052000, Brast09G209800, Brast02G385600, Brast01G182100, Brast01G043800, Brast03G033200, Brast07G037400, Brast06G234500, Brast01G231700, Brast01G408000, Brast03G288500, Brast09G144400, Brast07G030900, Brast10G096400,
Brast03G174600, Brast01G363400, Brast07G176700, Brast04G148400, Brast03G159500, Brast03G264500, Brast08G153400, Brast01G295800, Brast08G204000, Brast05G289800, Brast05G286800, Brast06G095400, Brast03G210200, Brast07G122000, Brast08G110300, Brast03G081900, Brast04G089600, Brast06G176600, Brast01G301800, Brast05G296000, Brast09G164700, Brast01G293700, Brast08G018900, Brast06G100800, Brast07G017600,
Brast06G234400, Brast08G011500, Brast08G162200, Brast02G292000, Brast09G049100, Brast07G137200, Brast02G094900, Brast05G275800, Brast06G118000, Brast02G265700, Brast05G178700, Brast06G033500, Brast02G278700, Brast04G285800, Brast04G189200, Brast06G019200, Brast01G260500, Brast09G264700, Brast03G080800, Brast05G240500, Brast02G057000, Brast05G255000, Brast06G020400, Brast02G322500, Brast05G011000,
Brast04G049000, Brast02G288600, Brast06G212700, Brast03G014700, Brast06G054400, Brast09G025000, Brast08G146900, Brast04G338700, Brast05G265900, Brast10G157200, Brast04G320700, Brast06G040900, Brast09G253900, Brast09G054600, Brast09G256100, Brast02G395400, Brast02G169800, Brast02G232900, Brast02G336300, Brast02G346800, Brast02G265400, Brast08G020100, Brast02G379600, Brast01G233600, Brast05G289500,
Brast06G016700, Brast03G109300, Brast06G040600, Brast08G223700, Brast06G224800, Brast02G327800, Brast05G141300, Brast07G106700, Brast04G244900, Brast08G219900, Brast03G160800, Brast05G265800, Brast09G214600, Brast06G242700, Brast09G155700, Brast01G351400, Brast09G067800, Brast03G024700, Brast06G034500, Brast03G026700, Brast03G293900, Brast03G011200, Brast01G155700, Brast02G382100, Brast06G073500,
Brast05G215200, Brast05G043600, Brast04G080400, Brast10G013800, Brast09G170500, Brast09G206400, Brast04G042100, Brast08G023400, Brast05G296100, Brast01G378600, Brast05G119200, Brast09G182500, Brast08G195600, Brast04G245400, Brast05G082200, Brast06G033600, Brast10G140800, Brast01G339900, Brast01G314200, Brast08G119600, Brast05G102300, Brast05G089100, Brast02G340000, Brast05G227000, Brast04G329400,
Brast07G202000, Brast05G272100, Brast03G278600, Brast03G173000, Brast02G129100, Brast04G155200, Brast04G330100, Brast02G153800, Brast05G003800, Brast02G121400, Brast03G188000, Brast06G053500, Brast08G208400, Brast02G314600, Brast05G016200, Brast02G233300, Brast10G041100, Brast01G130200, Brast07G095000, Brast01G265000, Brast04G201700, Brast01G376800, Brast05G150900, Brast08G246900, Brast02G150100,
Brast09G047700, Brast04G163600, Brast04G176200, Brast03G022300, Brast07G133500, Brast04G177100, Brast01G165100, Brast04G072700, Brast06G207400, Brast01G138800, Brast07G033100, Brast02G368300, Brast08G133000, Brast01G159800, Brast05G220600, Brast07G034800, Brast05G213900, Brast05G063800, Brast10G056800, Brast04G194900, Brast03G139200, Brast02G217200, Brast08G004600, Brast09G255900, Brast05G217800,
BrastK001000, Brast04G293700, Brast03G068600, Brast02G127500, Brast04G288700, Brast04G170700, Brast07G208700, Brast04G167900, Brast09G031100, Brast10G075500, Brast02G021200, Brast02G374400, Brast06G044900, Brast07G140900, Brast01G098400, Brast02G005600, Brast08G134400, Brast03G260900, Brast03G300300, Brast05G215300, Brast10G142600, Brast09G064900, Brast03G022600, Brast03G167600, Brast06G130000,
Brast09G251900, Brast10G135800, Brast05G156600, Brast03G295700, Brast08G229000, Brast03G087300, Brast09G090600, Brast10G124700, Brast04G219800, Brast04G214500, Brast08G096000, Brast05G173400, Brast05G038500, Brast06G043700, Brast08G002000, Brast10G171300, Brast02G139600, Brast08G239000, Brast01G101900, Brast06G195200, Brast10G066200, Brast07G009100, Brast05G289900, Brast05G120400, Brast01G135800,
Brast04G046400, Brast03G045200, Brast01G057600, Brast03G053300, Brast04G233900, Brast07G107800, Brast10G042200, Brast01G322800, Brast01G024700, Brast02G282100, Brast03G296400, Brast03G189300, Brast04G247300, Brast09G011700, Brast07G183500, Brast07G038700, Brast02G352200, Brast08G062100, Brast03G028000, Brast07G146900, Brast05G207900, Brast08G063300, Brast03G201100, Brast01G286300, Brast03G281600,
Brast05G040700, Brast04G005000, Brast06G240600, Brast02G309900, Brast01G411200, Brast03G015600, Brast05G223000, Brast03G046400, Brast03G077800, Brast05G125700, Brast05G282100, Brast10G123100, Brast10G044600, Brast08G030000, Brast03G096100, Brast09G114200, Brast07G233300, Brast06G237700, Brast07G165000, Brast02G171600, Brast10G146000, Brast05G286300, Brast07G184700, Brast01G088500, Brast08G186000,
Brast04G276800, Brast04G253300, Brast09G007200, Brast02G118000, Brast02G277300, Brast02G326600, Brast05G008400, Brast02G373400, Brast05G251400, Brast08G094500, Brast07G123400, Brast03G006900, Brast03G067200, Brast02G049000, Brast04G112100, Brast04G127500, Brast01G212900, Brast05G076000, Brast07G120200, Brast01G185300, Brast04G078900, Brast07G124800, Brast06G009600, Brast08G231400, Brast07G098100,
Brast02G112900, Brast01G227400, Brast07G035100, Brast06G061000, Brast03G163200, Brast10G197300, Brast03G160100, Brast09G154400, Brast07G081700, Brast03G226800, Brast07G109900, Brast03G000200, Brast07G061200, Brast02G378200, Brast02G106200, Brast06G162200, Brast02G137200, Brast01G294700, Brast05G246900, Brast03G150400, Brast06G215100, Brast04G332100, Brast05G166800, Brast01G188900, Brast01G211100,
Brast03G115200, Brast04G338900, Brast07G166800, Brast01G252400, Brast01G003500, Brast02G189300, Brast01G345000, Brast03G004000, Brast07G037300, Brast05G270400, Brast04G120600, Brast08G227900, Brast10G151500, Brast03G071400, Brast10G066000, Brast02G201500, Brast07G001700, Brast05G056300, Brast09G114900, Brast02G107500, Brast01G224200, Brast10G068600, Brast03G179500, Brast02G068700, Brast01G391500,
Brast01G366700, Brast06G206400, Brast04G064600, Brast02G225800, Brast01G243200, Brast09G010400, Brast05G263100, Brast08G229200, Brast01G227700, Brast07G137400, Brast09G079300, Brast05G176800, Brast06G028600, Brast09G033100, Brast01G383900, Brast06G110900, Brast02G249500, Brast06G009700, Brast09G009300, Brast08G202000, Brast09G166600, Brast04G001200, Brast02G197000, Brast05G261200, Brast08G148700,
Brast03G058100, Brast09G087900, Brast03G051800, Brast05G066900, Brast03G030700, Brast10G080600, Brast05G055100, Brast02G079000, Brast01G020000, Brast06G044800, Brast01G258500, Brast06G139500, Brast09G122000, Brast08G150700, Brast03G025700, Brast04G228200, Brast02G258100, Brast05G216200, Brast07G105300, Brast05G180200, Brast01G224100, Brast02G303300, Brast08G134700, Brast01G239200, Brast10G044100,
Brast10G111600, Brast01G145600, Brast03G022800, Brast06G012200, Brast01G220400, Brast03G012400, Brast02G072100, Brast03G288600, Brast03G266600, Brast04G336300, Brast06G006600, Brast01G137300, Brast04G177900, Brast03G293000, Brast03G310200, Brast05G178500, Brast02G184300, Brast10G025100, Brast07G215200, Brast08G067600, Brast10G109400, Brast07G010400, Brast07G116300, Brast06G086900, Brast05G302000,
Brast09G194700, Brast03G221700, Brast10G189800, Brast03G280100, Brast01G111000, Brast06G152300, Brast01G249700, Brast05G063500, Brast06G187300, Brast10G063900, Brast06G047900, Brast09G246200, Brast05G267900, Brast02G077200, Brast01G297100, Brast04G146600, Brast01G214700, Brast02G200600, Brast03G143700, Brast07G082500, Brast09G002300, Brast08G196600, Brast09G198500, Brast10G178200, Brast02G098900,
Brast05G074400, Brast03G131900, Brast01G155200, Brast01G353400, Brast09G265100, Brast04G337500, Brast04G028100, Brast04G294000, Brast09G145700, Brast06G093500, Brast01G030100, Brast08G074500, Brast08G190200, Brast08G004400, Brast02G092600, Brast01G384400, Brast02G301800, Brast10G088900, Brast01G178000, Brast06G210800, Brast10G190700, Brast10G159000, Brast05G155700, Brast10G142700, Brast01G137700,
Brast08G222400, Brast04G306900, Brast05G186600, Brast05G196300, Brast02G010100, Brast06G017200, Brast04G336400, Brast08G236000, Brast04G052000, Brast09G000100, Brast07G135500, Brast06G136200, Brast02G196300, Brast03G266100, Brast02G389500, Brast01G050800, Brast07G242700, Brast10G157000, Brast03G125400, Brast01G344400, Brast09G236000, Brast02G314200, Brast05G107800, Brast05G122000, Brast08G083800,
Brast06G183500, Brast03G066300, Brast05G254900, Brast05G019500, Brast09G215100, Brast05G249400, Brast03G209200, Brast04G182600, Brast05G103500, Brast09G119700, Brast04G175700, Brast01G360600, Brast07G155000, Brast09G049400, Brast10G132200, Brast01G027900, Brast05G242300, Brast06G200500, Brast07G120000, Brast06G101300, Brast02G290800, Brast04G286600, Brast05G011700, Brast06G115900, Brast04G340500,
Brast01G407400, Brast02G309800, Brast04G105700, Brast01G255800, Brast04G152200, Brast06G093300, Brast03G057800, Brast09G037300, Brast08G036700, Brast04G269000, Brast02G353200, Brast03G298400, Brast10G044900, Brast06G065100, Brast06G062500, Brast08G195000, Brast01G187400, Brast04G170100, Brast08G008000, Brast06G200100, Brast04G138700, Brast07G041700, Brast10G157300, Brast02G328000, Brast04G041200,
Brast05G109800, Brast02G319500, Brast01G215900, Brast06G172400, Brast04G218600, Brast10G177700, Brast04G212300, Brast07G156300, Brast01G394900, Brast01G082500, Brast04G243200, Brast07G177400, Brast05G185500, Brast09G108300, Brast10G069200, Brast08G047200, Brast02G179300, Brast09G117800, Brast10G049100, Brast03G060400, Brast10G012100, Brast06G024100, Brast10G025600, Brast02G139100, Brast10G134900,
Brast09G162500, Brast07G042300, Brast08G120700, Brast04G285400, Brast10G051200, Brast08G006600, Brast02G345900, Brast09G101900, Brast10G096900, Brast05G181300, Brast08G210700, Brast09G248800, Brast10G004400, Brast03G297300, Brast10G140000, Brast06G003900, Brast01G405200, Brast03G243200, Brast02G345800, Brast07G041000, Brast10G184300, Brast03G162900, Brast01G294900, Brast06G019600, Brast02G346200,
Brast07G130600, Brast06G162600, Brast02G319800, Brast08G211300, Brast08G051500, Brast02G251700, Brast01G232300, Brast06G042200, Brast01G089800, Brast06G081500, Brast03G073100, Brast10G128200, Brast04G052100, Brast08G026700, Brast08G128900, Brast04G305100, Brast07G029300, Brast04G270700, Brast10G006400, Brast06G137700, Brast06G229100, Brast04G230400, Brast01G408700, Brast09G120300, Brast04G276100,
Brast04G059400, Brast04G313100, Brast02G191100, Brast01G079400, Brast01G409100, Brast05G223700, Brast06G190400, Brast02G386400, Brast05G295400, Brast04G307400, Brast08G213700, Brast09G149200, Brast03G269700, Brast01G406000, Brast01G110700, Brast08G077400, Brast01G273900, Brast08G035900, Brast08G102000, Brast08G051100, Brast07G181300, Brast04G275200, Brast06G005800, Brast05G067400, Brast01G108800,
Brast04G293900, Brast02G341100, Brast03G143000, Brast07G028800, Brast09G236900, Brast03G204900, Brast03G188100, Brast04G322700, Brast03G126000, Brast09G095600, Brast07G202300, Brast01G179700, Brast04G098300, Brast01G209900, Brast07G144600, Brast04G228500, Brast10G191200, Brast08G024600, Brast04G337300, Brast02G006300, Brast01G384100, Brast06G140800, Brast09G010600, Brast01G331800, Brast09G248200,
Brast09G108000, Brast10G109100, Brast02G110300, Brast03G164100, Brast02G117200, Brast10G036700, Brast08G007500, Brast04G191900, Brast09G172700, Brast02G162900, Brast05G102100, Brast06G202200, Brast04G286700, Brast03G055400, Brast04G302500, Brast06G127100, Brast03G306900, Brast01G379500, Brast10G181100, Brast01G154900, Brast09G083900, Brast08G148300, Brast06G045000, Brast01G166000, Brast04G307500,
Brast07G041600, Brast10G127300, Brast03G303800, Brast06G182400, Brast04G104700, Brast02G384200, Brast02G231500, Brast10G142400, Brast06G100200, Brast09G134900, Brast05G004700, Brast03G021800, Brast02G389800, Brast04G112700, Brast05G018600, Brast05G023300, Brast04G025500, Brast02G165200, Brast01G377800, Brast10G124200, Brast04G080300, Brast01G015700, Brast06G182100, Brast03G011500, Brast02G104000,
Brast10G143100, Brast06G113300, Brast06G166100, Brast04G181100, Brast10G186600, Brast07G001100, Brast08G195200, Brast01G070900, Brast02G044800, Brast03G096600, Brast05G185700, Brast01G006800, Brast01G086000, Brast01G258100, Brast08G173000, Brast03G093200, Brast01G411600, Brast02G010500, Brast02G354100, Brast03G146900, Brast09G132600, Brast02G035000, Brast03G004900, Brast02G000400, Brast01G394600,
Brast06G065800, Brast04G035600, Brast08G088600, Brast02G385700, Brast01G243500, Brast10G031200, Brast10G062800, Brast07G119400, Brast02G006600, Brast03G192400, Brast04G209400, Brast01G220300, Brast06G120700, Brast02G330000, Brast04G329600, Brast03G206000, Brast04G261000, Brast02G066300, Brast08G189600, Brast04G169000, Brast04G048300, Brast05G298700, Brast05G071200, Brast03G131100, Brast06G147700,
Brast06G090300, Brast06G161700, Brast04G237300, Brast03G240400, Brast07G222000, Brast09G199600, Brast09G203200, Brast03G040600, Brast06G185500, Brast04G245800, Brast05G054200, Brast10G184100, Brast05G232700, Brast05G020200, Brast07G105600, Brast03G216000, Brast05G156200, Brast02G097700, Brast09G072600, Brast09G197900, Brast02G372700, Brast06G083600, Brast09G035500, Brast09G075100, Brast09G005400,
Brast02G040200, Brast08G090200, Brast03G020500, Brast01G309600, Brast09G185100, Brast08G243500, Brast09G122300, BrastK000400, Brast01G085400, Brast05G295200, Brast04G228100, Brast03G060700, Brast05G216300, Brast03G070000, Brast06G167300, Brast02G291100, Brast05G001600, Brast03G043000, Brast05G208400, Brast08G017300, Brast02G247700, Brast05G010500, Brast04G322000, Brast10G089500, Brast10G070300,
Brast05G289300, Brast07G054700, Brast02G329000, Brast10G199900, Brast10G165000, Brast01G277600, Brast02G044600, Brast04G087200, Brast07G091900, Brast03G023500, Brast10G161200, Brast05G016500, Brast08G218600, Brast08G070200, Brast06G036300, Brast04G301700, Brast02G178400, Brast05G006700, Brast08G231600, Brast05G261100, Brast08G198200, Brast10G015800, Brast07G013700, Brast02G379900, Brast03G060600,
Brast09G240100, Brast01G063800, Brast08G100100, Brast02G092400, Brast05G148700, Brast02G247300, Brast03G229700, Brast10G141100, Brast05G188300, Brast05G036300, Brast01G325300, Brast04G322600, Brast08G096400, Brast10G165300, Brast06G133400, Brast03G308800, Brast02G037200, Brast10G011100, Brast01G046100, Brast08G036800, Brast02G214800, Brast09G251800, Brast07G074200, Brast03G196000, Brast02G159300,
Brast04G244000, Brast06G166700, Brast10G151100, Brast06G239400, Brast08G023600, Brast02G320500, Brast01G123600, Brast03G061100, Brast01G405300, Brast08G219700, Brast09G207600, Brast02G363200, Brast06G062200, Brast07G022600, Brast03G080300, Brast04G333200, Brast05G041400, Brast07G015100, Brast08G197300, Brast08G110600, Brast07G161300, Brast06G097200, Brast06G221200, Brast04G180300, Brast03G056400,
Brast10G098500, Brast01G142500, Brast06G027200, Brast08G238900, Brast01G193900, Brast06G223900, Brast05G196200, Brast01G294200, Brast03G234000, Brast07G062900, Brast02G086600, Brast08G204600, Brast09G163000, Brast01G378900, Brast08G161600, Brast03G074100, Brast04G278700, Brast06G118200, Brast03G260800, Brast03G148600, Brast03G062500, Brast06G097000, Brast04G265300, Brast10G092800, Brast01G222400,
Brast05G070600, Brast08G178900, Brast09G115900, Brast06G150900, Brast06G043800, Brast06G222600, Brast09G084700, Brast03G142500, Brast05G257300, Brast05G056900, Brast10G021300, Brast04G231500, Brast07G212500, Brast05G274000, Brast03G095200, Brast05G091000, Brast01G135900, Brast09G015000, Brast09G185600, Brast05G259400, Brast02G075600, Brast04G013900, Brast03G020100, Brast09G027100, Brast08G067500,
Brast03G205000, Brast01G229200, Brast05G019800, Brast06G193400, Brast02G000500, Brast09G261000, Brast07G167800, Brast10G072500, Brast03G285300, Brast05G146100, Brast08G010400, Brast02G247400, Brast01G352400, Brast10G130800, Brast03G161600, Brast09G090800, Brast10G064400, Brast09G009700, Brast07G090200, Brast07G013400, Brast01G211900, Brast01G215100, Brast02G047500, Brast03G292600, Brast04G105900,
Brast07G069900, Brast05G297700, Brast02G389000, Brast02G327700, Brast01G125500, Brast07G053800, Brast08G007800, Brast09G048300, Brast08G244900, Brast05G010400, Brast01G137900, Brast09G164600, Brast03G198800, Brast02G048800, Brast04G311100, Brast03G047900, Brast09G091100, Brast03G180300, Brast07G245700, Brast03G232400, Brast10G097900, Brast05G176000, Brast02G374700, Brast07G155500, Brast02G373800,
Brast08G024200, Brast03G223000, Brast10G167800, Brast02G151500, Brast04G332600, Brast06G244700, Brast02G019200, Brast06G119200, Brast01G002200, Brast09G251700, Brast01G261200, Brast08G062600, Brast02G064600, Brast07G057500, Brast04G212500, BrastK000500, Brast06G029500, Brast03G216200, Brast01G400400, Brast02G270600, Brast01G043300, Brast02G302600, Brast02G270500, Brast05G196900, Brast03G295800,
Brast10G004500, Brast03G169500, Brast03G230700, Brast03G068200, Brast08G238500, Brast02G377900, Brast02G091600, Brast09G076200, Brast02G202000, Brast01G303400, Brast10G012800, Brast01G148100, Brast01G147000, Brast02G380300, Brast06G197100, Brast10G136300, Brast06G160500, Brast02G212300, Brast06G155600, Brast03G235400, Brast10G102400, Brast06G078000, Brast09G159700, Brast10G149200, Brast06G233400,
Brast03G191500, Brast08G002200, Brast06G234700, Brast10G162500, Brast10G138500, Brast03G041700, Brast08G168400, Brast03G254600, Brast10G182300, Brast05G239900, Brast04G289000, Brast02G322300, Brast08G072200, Brast07G165400, Brast06G102400, Brast07G124500, Brast06G091700, Brast02G206600, Brast03G049500, Brast01G309200, Brast07G121300, Brast03G059300, Brast06G244600, Brast08G240300, Brast10G120800,
Brast05G274400, Brast02G155100, Brast08G175800, Brast03G165900, Brast04G121300, Brast02G165500, Brast04G238500, Brast02G243700, Brast06G003400, Brast05G189300, Brast08G210300, Brast06G082800, Brast02G096500, Brast05G106800, Brast06G220200, Brast06G098600, Brast01G057900, Brast07G142100, Brast08G120000, Brast06G210000, Brast03G143500, Brast09G042100, Brast06G205300, Brast02G352700, Brast04G134200,
Brast02G242800, Brast09G016700, Brast10G088800, Brast06G024200, Brast05G015000, Brast08G180000, Brast09G111100, Brast05G287100, Brast04G252200, Brast10G011500, Brast08G082200, Brast01G291100, Brast04G340600, Brast03G160600, Brast04G228400, Brast07G212700, Brast06G026100, Brast06G003000, Brast08G109200, Brast05G098900, Brast06G062600, Brast02G090800, Brast01G137200, Brast04G258300, Brast10G197700,
Brast07G021900, Brast06G129500, Brast05G190000, Brast02G340300, Brast01G402300, Brast01G111100, Brast02G202800, Brast08G043200, Brast07G226100, Brast05G151300, Brast04G182700, Brast01G380500, Brast09G002600, Brast10G165600, Brast07G055200, Brast04G277500, Brast03G037500, Brast02G233000, Brast02G327300, Brast07G228700, Brast04G255700, Brast03G308100, Brast10G152100, Brast02G005000, Brast04G288900,
Brast08G060500, Brast09G215600, Brast07G009000, Brast07G123700, Brast09G046100, Brast06G238500, Brast01G009600, Brast03G157400, Brast04G321500, Brast07G230300, Brast10G096500, Brast03G163500, Brast09G192300, Brast05G191200, Brast03G037100, Brast07G239200, Brast07G039000, Brast09G082500, Brast09G080100, Brast03G169400, Brast02G313800, Brast07G217600, Brast04G110700, Brast03G079700, Brast01G382200,
Brast06G042700, Brast01G143000, Brast06G014600, Brast06G039600, Brast03G040700, Brast07G157000, Brast05G232900, Brast07G242900, Brast03G235300, Brast02G002600, Brast07G218000, Brast04G197400, Brast04G232500, Brast06G200700, Brast03G160700, Brast01G228100, Brast02G378600, Brast04G096800, Brast08G018500, Brast09G067200, Brast08G147700, Brast07G056100, Brast07G094200, Brast05G082300, Brast03G297100
